EMBL GEMs Rhodoblastus acidophilus DSM 137: Glycolysis / Gluconeogenesis
Organism: Rhodoblastus acidophilus DSM 137
20 reactions and 31 genes.
The model file names no subsystems; reactions are grouped by the subsystem or pathway that their identifiers have in BiGG, VMH, KEGG or MetaCyc, so a group may be only a fragment of its pathway.

1. Alcohol dehydrogenase (ethanol, NADP), EC 1.1.1.1, 1.1.1.184, 1.1.1.2
   Ethanol + Nicotinamide adenine dinucleotide phosphate ⇌ Acetaldehyde + H+ + Nicotinamide adenine dinucleotide phosphate - reduced  (cytosol)
   Genes: WP_088520935.1 or WP_088521974.1

2. Enolase, EC 4.2.1.11
   D-Glycerate 2-phosphate ⇌ H2O + Phosphoenolpyruvate  (cytosol)
   Genes: WP_088520794.1

3. Pyruvate kinase, EC 2.7.1.40
   ADP + H+ + Phosphoenolpyruvate → ATP + Pyruvate  (cytosol)
   Genes: WP_088520583.1 or WP_088522743.1

4. Pyruvate dehydrogenase, EC 2.3.1.12
   Coenzyme A + Nicotinamide adenine dinucleotide + Pyruvate → Acetyl-CoA + CO2 + Nicotinamide adenine dinucleotide - reduced  (cytosol)
   Genes: (WP_088520436.1 and WP_088520437.1 and WP_088520478.1) or (WP_088520437.1 and WP_088520478.1 and WP_088521025.1)

5. Pyruvate-ferredoxin oxidoreductase, EC 1.2.7.1, 1.2.7.11
   Coenzyme A + Pyruvate + 2 Oxidized ferredoxin → Acetyl-CoA + CO2 + H+ + 2 Reduced ferredoxin  (cytosol)
   Genes: WP_088519457.1

6. Fructose-bisphosphate aldolase, EC 4.1.2.13
   D-Fructose 1,6-bisphosphate ⇌ Dihydroxyacetone phosphate + Glyceraldehyde 3-phosphate  (cytosol)
   Genes: WP_088518857.1 or WP_088520061.1

7. Triose-phosphate isomerase, EC 5.3.1.1
   Dihydroxyacetone phosphate ⇌ Glyceraldehyde 3-phosphate  (cytosol)
   Genes: WP_088518886.1 or WP_088520059.1

8. Glyceraldehyde-3-phosphate dehydrogenase, EC 1.2.1.59
   Glyceraldehyde 3-phosphate + Nicotinamide adenine dinucleotide + Phosphate ⇌ 3-Phospho-D-glyceroyl phosphate + H+ + Nicotinamide adenine dinucleotide - reduced  (cytosol)
   Genes: WP_088520058.1

9. Phosphoglycerate kinase, EC 2.7.2.3
   3-Phospho-D-glycerate + ATP ⇌ 3-Phospho-D-glyceroyl phosphate + ADP  (cytosol)
   Genes: WP_088520059.1

10. Fructose-bisphosphatase, EC 3.1.3.11
   D-Fructose 1,6-bisphosphate + H2O → D-Fructose 6-phosphate + Phosphate  (cytosol)
   Genes: WP_088518860.1 or WP_088521951.1

11. Glucose-6-phosphate isomerase, EC 5.3.1.9
   D-Glucose 6-phosphate ⇌ D-Fructose 6-phosphate  (cytosol)
   Genes: WP_088521904.1

12. Hexokinase (D-glucose:ATP), EC 2.7.1.2
   ATP + D-Glucose → ADP + D-Glucose 6-phosphate + H+  (cytosol)
   Genes: WP_088521022.1

13. PEPCK re, EC 4.1.1.32
   GTP + Oxaloacetate → CO2 + GDP + Phosphoenolpyruvate  (cytosol)
   Genes: WP_088521907.1

14. Phosphoglycerate mutase, EC 5.4.2.12
   D-Glycerate 2-phosphate ⇌ 3-Phospho-D-glycerate  (cytosol)
   Genes: WP_088519845.1 or WP_088520438.1 or WP_088521126.1 or WP_088521453.1

15. 1,4-alpha-glucan branching enzyme (glycogen -> bglycogen), EC 2.4.1.18
   Glycogen → Branching glycogen  (cytosol)
   Genes: WP_088519997.1

16. Glycogen phosphorylase, EC 2.4.1.1
   Branching glycogen + Phosphate → D-Glucose 1-phosphate  (cytosol)
   Genes: WP_088519998.1

17. Glucose-1-phosphate adenylyltransferase, EC 2.7.7.27
   ATP + D-Glucose 1-phosphate + H+ → ADPglucose + Diphosphate  (cytosol)
   Genes: WP_088519996.1 or WP_088520991.1

18. Glycogen synthase (ADPGlc), EC 2.4.1.21
   ADPglucose → ADP + Glycogen + H+  (cytosol)
   Genes: WP_088519995.1

19. Glycogen phosphorylase
   Glycogen + Phosphate → D-Glucose 1-phosphate  (cytosol)
   Genes: WP_088519997.1 or WP_088519998.1

20. Glycogen debranching enzyme (bglycogen -> glycogen), EC 2.4.1.18
   Branching glycogen → Glycogen  (cytosol)
   Genes: WP_088519994.1 or WP_088522436.1

Genes: WP_088520935.1, WP_088521974.1, WP_088520794.1, WP_088518857.1, WP_088520061.1, WP_088518860.1, WP_088521951.1, WP_088520058.1, WP_088519997.1, WP_088519998.1, WP_088519995.1, WP_088519994.1, WP_088522436.1, WP_088519996.1, WP_088520991.1, WP_088521022.1, WP_088520436.1, WP_088520437.1, WP_088520478.1, WP_088521025.1, WP_088521907.1, WP_088521904.1, WP_088520059.1, WP_088519845.1, WP_088520438.1, WP_088521126.1, WP_088521453.1, WP_088519457.1, WP_088520583.1, WP_088522743.1, WP_088518886.1